One subsystem of EMBL GEMs Fontibacillus panacisegetis DSM 28129, a genome-scale metabolic model of Fontibacillus panacisegetis DSM 28129: 38 reactions and 18 genes.
The model file names no subsystems; reactions are grouped by the subsystem or pathway that their identifiers have in BiGG, VMH, KEGG or MetaCyc, so a group may be only a fragment of its pathway.

- Flavin adenine dinucleotide oxidized + Palmitoyl-CoA (n-C16:0CoA) <-> Flavin adenine dinucleotide reduced + Trans-Hexadec-2-enoyl-CoA in the cytosol. Acyl-CoA dehydrogenase (hexadecanoyl-CoA) (EC 1.3.99.3), no gene assigned.
- Hexadecenoyl-CoA (n-C16:1CoA) <-> Trans-Hexadec-2-enoyl-CoA in the cytosol. 3-cis-2-trans-enoyl-CoA isomerase (EC 5.3.3.8), encoded by WP_091236721.1.
- (S)-3-Hydroxyhexadecanoyl-CoA <-> H2O + Trans-Hexadec-2-enoyl-CoA in the cytosol. 3-hydroxyacyl-CoA dehydratase (3-hydroxyhexadecanoyl-CoA) (EC 4.2.1.74), no gene assigned.
- Flavin adenine dinucleotide oxidized + Stearoyl-CoA (n-C18:0CoA) <-> Flavin adenine dinucleotide reduced + Trans-Octadec-2-enoyl-CoA in the cytosol. Acyl-CoA dehydrogenase (octadecanoyl-CoA), no gene assigned.
- Octadecenoyl-CoA (n-C18:1CoA) <-> Trans-Octadec-2-enoyl-CoA in the cytosol. 3-cis-2-trans-enoyl-CoA isomerase (EC 5.3.3.8), encoded by WP_091236721.1.
- Tetradecenoyl-CoA (n-C14:1CoA) <-> Trans-Tetradec-2-enoyl-CoA in the cytosol. 3-cis-2-trans-enoyl-CoA isomerase (EC 5.3.3.8), encoded by WP_091236721.1.
- 2 Acetyl-CoA <-> Acetoacetyl-CoA + Coenzyme A in the cytosol. Acetyl-CoA C-acetyltransferase (EC 2.3.1.9), encoded by WP_091225764.1.
- Acetoacetyl-CoA + H+ + Nicotinamide adenine dinucleotide - reduced <-> (S)-3-Hydroxybutanoyl-CoA + Nicotinamide adenine dinucleotide in the cytosol. 3-hydroxyacyl-CoA dehydrogenase (acetoacetyl-CoA) (EC 1.1.1.35), encoded by WP_091229703.1.
- (S)-3-Hydroxybutanoyl-CoA + Nicotinamide adenine dinucleotide -> Acetoacetyl-CoA + H+ + Nicotinamide adenine dinucleotide - reduced in the cytosol. 3-hydroxyacyl-CoA dehydrogenase (acetoacetyl-CoA) (EC 1.1.1.35), encoded by WP_091236721.1.
- Acetyl-CoA + Butanoyl-CoA <-> 3-Oxohexanoyl-CoA + Coenzyme A in the cytosol. Acetyl-CoA C-acyltransferase (butanoyl-CoA) (r) (EC 2.3.1.9), encoded by WP_091225764.1.
- 3-Oxohexanoyl-CoA + H+ + Nicotinamide adenine dinucleotide - reduced <-> (S)-3-Hydroxyhexanoyl-CoA + Nicotinamide adenine dinucleotide in the cytosol. 3-hydroxyacyl-CoA dehydrogenase (3-oxohexanoyl-CoA) (EC 1.1.1.35), encoded by WP_091229703.1.
- (S)-3-Hydroxyhexanoyl-CoA + Nicotinamide adenine dinucleotide -> 3-Oxohexanoyl-CoA + H+ + Nicotinamide adenine dinucleotide - reduced in the cytosol. 3-hydroxyacyl-CoA dehydrogenase (3-oxohexanoyl-CoA) (EC 1.1.1.35), encoded by WP_091236721.1.
- Acetyl-CoA + Hexanoyl-CoA (n-C6:0CoA) <-> 3-Oxooctanoyl-CoA + Coenzyme A in the cytosol. Acetyl-CoA C-acyltransferase (hexanoyl-CoA) (r) (EC 2.3.1.9), encoded by WP_091225764.1.
- 3-Oxooctanoyl-CoA + H+ + Nicotinamide adenine dinucleotide - reduced <-> (S)-3-Hydroxyoctanoyl-CoA + Nicotinamide adenine dinucleotide in the cytosol. 3-hydroxyacyl-CoA dehydrogenase (3-oxooctanoyl-CoA) (EC 1.1.1.35), encoded by WP_091229703.1.
- (S)-3-Hydroxyoctanoyl-CoA + Nicotinamide adenine dinucleotide -> 3-Oxooctanoyl-CoA + H+ + Nicotinamide adenine dinucleotide - reduced in the cytosol. 3-hydroxyacyl-CoA dehydrogenase (3-oxooctanoyl-CoA) (EC 1.1.1.35), encoded by WP_091236721.1.
- Acetyl-CoA + Octanoyl-CoA (n-C8:0CoA) <-> 3-Oxodecanoyl-CoA + Coenzyme A in the cytosol. Acetyl-CoA C-acyltransferase (octanoyl-CoA) (r) (EC 2.3.1.9), encoded by WP_091225764.1.
- 3-Oxodecanoyl-CoA + H+ + Nicotinamide adenine dinucleotide - reduced <-> (S)-3-Hydroxydecanoyl-CoA + Nicotinamide adenine dinucleotide in the cytosol. 3-hydroxyacyl-CoA dehydrogenase (3-oxodecanoyl-CoA) (EC 1.1.1.35), encoded by WP_091229703.1.
- (S)-3-Hydroxydecanoyl-CoA <-> Trans-Dec-2-enoyl-CoA + H2O in the cytosol. 3-hydroxyacyl-CoA dehydratase (3-hydroxydecanoyl-CoA) (EC 4.2.1.74), no gene assigned.
- Decanoyl-CoA (n-C10:0CoA) + Flavin adenine dinucleotide oxidized <-> Trans-Dec-2-enoyl-CoA + Flavin adenine dinucleotide reduced in the cytosol. Acyl-CoA dehydrogenase (decanoyl-CoA) (EC 1.3.99.3), no gene assigned.
- (S)-3-Hydroxydecanoyl-CoA + Nicotinamide adenine dinucleotide -> 3-Oxodecanoyl-CoA + H+ + Nicotinamide adenine dinucleotide - reduced in the cytosol. 3-hydroxyacyl-CoA dehydrogenase (3-oxodecanoyl-CoA) (EC 1.1.1.35), encoded by WP_091236721.1.
- 3-Oxododecanoyl-CoA + Coenzyme A -> Acetyl-CoA + Decanoyl-CoA (n-C10:0CoA) in the cytosol. Acetyl-CoA C-acyltransferase (decanoyl-CoA) (r) (EC 2.3.1.9), encoded by WP_091225764.1.
- Acetyl-CoA + Dodecanoyl-CoA (n-C12:0CoA) <-> 3-Oxotetradecanoyl-CoA + Coenzyme A in the cytosol. Acetyl-CoA C-acyltransferase (dodecanoyl-CoA) (r) (EC 2.3.1.9), encoded by WP_091225764.1.
- 3-Oxotetradecanoyl-CoA + H+ + Nicotinamide adenine dinucleotide - reduced <-> (S)-3-Hydroxytetradecanoyl-CoA + Nicotinamide adenine dinucleotide in the cytosol. 3-hydroxyacyl-CoA dehydrogenase (3-oxotetradecanoyl-CoA) (EC 1.1.1.35), encoded by WP_091229703.1.
- (S)-3-Hydroxytetradecanoyl-CoA + Nicotinamide adenine dinucleotide -> 3-Oxotetradecanoyl-CoA + H+ + Nicotinamide adenine dinucleotide - reduced in the cytosol. 3-hydroxyacyl-CoA dehydrogenase (3-oxotetradecanoyl-CoA) (EC 1.1.1.35), encoded by WP_091236721.1.
- Acetyl-CoA + Tetradecanoyl-CoA (n-C14:0CoA) <-> 3-Oxohexadecanoyl-CoA + Coenzyme A in the cytosol. Acetyl-CoA C-acyltransferase (tetradecanoyl-CoA) (r) (EC 2.3.1.9), encoded by WP_091225764.1.
- 3-Oxohexadecanoyl-CoA + H+ + Nicotinamide adenine dinucleotide - reduced <-> (S)-3-Hydroxyhexadecanoyl-CoA + Nicotinamide adenine dinucleotide in the cytosol. 3-hydroxyacyl-CoA dehydrogenase (3-oxohexadecanoyl-CoA) (EC 1.1.1.35), encoded by WP_091229703.1.
- (S)-3-Hydroxyhexadecanoyl-CoA + Nicotinamide adenine dinucleotide -> 3-Oxohexadecanoyl-CoA + H+ + Nicotinamide adenine dinucleotide - reduced in the cytosol. 3-hydroxyacyl-CoA dehydrogenase (3-oxohexadecanoyl-CoA) (EC 1.1.1.35), encoded by WP_091236721.1.
- Acetyl-CoA + ATP + Bicarbonate -> ADP + H+ + Malonyl-CoA + Phosphate in the cytosol. Acetyl-CoA carboxylase (EC 6.4.1.2), encoded by (WP_091228940.1 and WP_091228945.1 and WP_091234036.1 and WP_091234039.1) or (WP_091228940.1 and WP_091228945.1 and WP_091229620.1 and WP_091234036.1 and WP_091234039.1).
- Acyl carrier protein + Malonyl-CoA <-> Coenzyme A + Malonyl-[acyl-carrier protein] in the cytosol. Malonyl-CoA-ACP transacylase (EC 2.3.1.86), encoded by WP_091228265.1 or WP_091233581.1 or (WP_018750834.1 and WP_091233581.1).
- Acetyl-ACP + H+ + Malonyl-[acyl-carrier protein] -> Acyl carrier protein + Acetoacetyl-ACP + CO2 in the cytosol. Beta-ketoacyl-ACP synthase (EC 2.3.1.86), encoded by WP_091226387.1 or WP_091226392.1 or WP_091227869.1 or WP_091231903.1 or (WP_091226387.1 and WP_091226392.1).
- Acyl carrier protein + Acetyl-CoA <-> Acetyl-ACP + Coenzyme A in the cytosol. Acetyl-CoA ACP transacylase (EC 2.3.1.86), encoded by WP_091226387.1 or WP_091226392.1.
- Acetyl-CoA + H+ + Malonyl-[acyl-carrier protein] -> Acetoacetyl-ACP + CO2 + Coenzyme A in the cytosol. Beta-ketoacyl-ACP synthase (2) (EC 2.3.1.180), encoded by WP_091226387.1 or WP_091226392.1 or (WP_091226387.1 and WP_091226392.1).
- Dodecanoyl-ACP (n-C12:0ACP) + 2 H+ + Malonyl-[acyl-carrier protein] + Nicotinamide adenine dinucleotide phosphate - reduced -> (R)-3-Hydroxytetradecanoyl-[acyl-carrier protein] + Acyl carrier protein + CO2 + Nicotinamide adenine dinucleotide phosphate in the cytosol. 3-hydroxy-myristoyl-ACP synthesis, encoded by (WP_091227869.1 and WP_091227936.1) or (WP_091226032.1 and WP_091226387.1 and WP_091226392.1) or (WP_091226387.1 and WP_091226389.1 and WP_091226392.1).
- H+ + Malonyl-[acyl-carrier protein] -> Acetyl-ACP + CO2 in the cytosol. Malonyl-ACP decarboxylase (EC 4.1.1.87), encoded by WP_091226387.1 or WP_091226392.1.
- 3-Oxododecanoyl-CoA + H+ + Nicotinamide adenine dinucleotide - reduced <-> (S)-3-Hydroxydodecanoyl-CoA + Nicotinamide adenine dinucleotide in the cytosol. 3-hydroxyacyl-CoA dehydrogenase (3-oxododecanoyl-CoA) (EC 1.1.1.35), encoded by WP_091229703.1.
- (S)-3-Hydroxydodecanoyl-CoA + Nicotinamide adenine dinucleotide -> 3-Oxododecanoyl-CoA + H+ + Nicotinamide adenine dinucleotide - reduced in the cytosol. 3-hydroxyacyl-CoA dehydrogenase (3-oxododecanoyl-CoA) (EC 1.1.1.35), encoded by WP_091236721.1.
- 3-Oxooctadecanoyl-CoA + H+ + Nicotinamide adenine dinucleotide - reduced <-> (S)-3-Hydroxyoctadecanoyl-CoA + Nicotinamide adenine dinucleotide in the cytosol. 3-hydroxyacyl-CoA dehydrogenase (3-oxooctadecanoyl-CoA), peroxisomal (EC 1.1.1.35), encoded by WP_091229703.1.
- (S)-3-Hydroxyoctadecanoyl-CoA + Nicotinamide adenine dinucleotide -> 3-Oxooctadecanoyl-CoA + H+ + Nicotinamide adenine dinucleotide - reduced in the cytosol. 3-hydroxyacyl-CoA dehydrogenase (3-oxooctadecanoyl-CoA) (EC 1.1.1.35), encoded by WP_091236721.1.

Subsystem: Membrane Lipid Metabolism